Fatty acid biosynthesis - Methylocaldum szegediense
KEGG pathway msze00061
Organism: Methylocaldum szegediense (Prokaryotes > Bacteria > other Gammaproteobacteria > Methylocaldum)
Derived from the reference map by orthology, which does not show that the pathway is active here.
Class: Metabolism > Lipid metabolism

## Fatty acid biosynthesis, elongation (module M00083, complete in this genome)
1) Acetyl-[acyl-carrier protein] + Malonyl-[acyl-carrier protein] => Acetoacetyl-[acp]. Acetyl-[acyl-carrier protein] + Malonyl-[acyl-carrier protein] <=> Acetoacetyl-[acp] + CO2 + Acyl-carrier protein (R04355, EC 2.3.1.179, 2.3.1.41). Catalysed by 3-oxoacyl-[acyl-carrier-protein] synthase I: fabB (MSZNOR_3202), MSZNOR_3685; 3-oxoacyl-[acyl-carrier-protein] synthase II: fabF (MSZNOR_3762), fabF (MSZNOR_4145), MSZNOR_4149.
2) Acetoacetyl-[acp] <=> (3R)-3-Hydroxybutanoyl-[acyl-carrier protein]. (3R)-3-Hydroxybutanoyl-[acyl-carrier protein] + NADP+ <=> Acetoacetyl-[acp] + NADPH + H+ (R04533, EC 1.1.1.100). Catalysed by 3-oxoacyl-[acyl-carrier protein] reductase: MSZNOR_2868, fabG (MSZNOR_3759), fabG (MSZNOR_4079), fabG (MSZNOR_4146), MSZNOR_4154, MSZNOR_4155.
3) (3R)-3-Hydroxybutanoyl-[acyl-carrier protein] <=> But-2-enoyl-[acyl-carrier protein]. (3R)-3-Hydroxybutanoyl-[acyl-carrier protein] <=> But-2-enoyl-[acyl-carrier protein] + H2O (R04428, EC 4.2.1.59). Catalysed by 3-hydroxyacyl-[acyl-carrier protein] dehydratase / trans-2-decenoyl-[acyl-carrier protein] isomerase: fabA (MSZNOR_3201); 3-hydroxyacyl-[acyl-carrier-protein] dehydratase: fabZ (MSZNOR_4085), MSZNOR_4150.
4) But-2-enoyl-[acyl-carrier protein] <=> Butyryl-[acp]. Butyryl-[acp] + NAD+ <=> But-2-enoyl-[acyl-carrier protein] + NADH + H+ (R04429, EC 1.3.1.9). Catalysed by enoyl-[acyl-carrier protein] reductase I: fabI (MSZNOR_0053). Alternatively: Butyryl-[acp] + NADP+ <=> But-2-enoyl-[acyl-carrier protein] + NADPH + H+ (R04430, EC 1.3.1.10). Catalysed by enoyl-[acyl-carrier protein] reductase I: fabI.
5) Butyryl-[acp] + Malonyl-[acyl-carrier protein] => 3-Oxohexanoyl-[acp]. Butyryl-[acp] + Malonyl-[acyl-carrier protein] <=> 3-Oxohexanoyl-[acp] + CO2 + Acyl-carrier protein (R04952, EC 2.3.1.179, 2.3.1.41). Catalysed by 3-oxoacyl-[acyl-carrier-protein] synthase I: fabB, MSZNOR_3685; 3-oxoacyl-[acyl-carrier-protein] synthase II: fabF, MSZNOR_4149.
6) 3-Oxohexanoyl-[acp] <=> (3R)-3-Hydroxyhexanoyl-[acyl-carrier protein]. (3R)-3-Hydroxyhexanoyl-[acyl-carrier protein] + NADP+ <=> 3-Oxohexanoyl-[acp] + NADPH + H+ (R04953, EC 1.1.1.100). Catalysed by 3-oxoacyl-[acyl-carrier protein] reductase: MSZNOR_2868, fabG, MSZNOR_4154, MSZNOR_4155.
7) (3R)-3-Hydroxyhexanoyl-[acyl-carrier protein] <=> trans-Hex-2-enoyl-[acp]. (3R)-3-Hydroxyhexanoyl-[acyl-carrier protein] <=> trans-Hex-2-enoyl-[acp] + H2O (R04954, EC 4.2.1.59). Catalysed by 3-hydroxyacyl-[acyl-carrier protein] dehydratase / trans-2-decenoyl-[acyl-carrier protein] isomerase: fabA; 3-hydroxyacyl-[acyl-carrier-protein] dehydratase: fabZ, MSZNOR_4150.
8) trans-Hex-2-enoyl-[acp] <=> Hexanoyl-[acp]. Hexanoyl-[acp] + NAD+ <=> trans-Hex-2-enoyl-[acp] + NADH + H+ (R04955, EC 1.3.1.9). Catalysed by enoyl-[acyl-carrier protein] reductase I: fabI. Alternatively: Hexanoyl-[acp] + NADP+ <=> trans-Hex-2-enoyl-[acp] + NADPH + H+ (R04956, EC 1.3.1.10). Catalysed by enoyl-[acyl-carrier protein] reductase I: fabI.
9) Hexanoyl-[acp] + Malonyl-[acyl-carrier protein] => 3-Oxooctanoyl-[acp]. Hexanoyl-[acp] + Malonyl-[acyl-carrier protein] <=> 3-Oxooctanoyl-[acp] + CO2 + Acyl-carrier protein (R04957, EC 2.3.1.179, 2.3.1.41). Catalysed by 3-oxoacyl-[acyl-carrier-protein] synthase I: fabB, MSZNOR_3685; 3-oxoacyl-[acyl-carrier-protein] synthase II: fabF, MSZNOR_4149.
10) 3-Oxooctanoyl-[acp] <=> (3R)-3-Hydroxyoctanoyl-[acyl-carrier protein]. (3R)-3-Hydroxyoctanoyl-[acyl-carrier protein] + NADP+ <=> 3-Oxooctanoyl-[acp] + NADPH + H+ (R04536, EC 1.1.1.100). Catalysed by 3-oxoacyl-[acyl-carrier protein] reductase: MSZNOR_2868, fabG, MSZNOR_4154, MSZNOR_4155.
11) (3R)-3-Hydroxyoctanoyl-[acyl-carrier protein] <=> trans-Oct-2-enoyl-[acp]. (3R)-3-Hydroxyoctanoyl-[acyl-carrier protein] <=> trans-Oct-2-enoyl-[acp] + H2O (R04537, EC 4.2.1.59). Catalysed by 3-hydroxyacyl-[acyl-carrier protein] dehydratase / trans-2-decenoyl-[acyl-carrier protein] isomerase: fabA; 3-hydroxyacyl-[acyl-carrier-protein] dehydratase: fabZ, MSZNOR_4150.
12) trans-Oct-2-enoyl-[acp] <=> Octanoyl-[acp]. Octanoyl-[acp] + NAD+ <=> trans-Oct-2-enoyl-[acp] + NADH + H+ (R04958, EC 1.3.1.9). Catalysed by enoyl-[acyl-carrier protein] reductase I: fabI. Alternatively: Octanoyl-[acp] + NADP+ <=> trans-Oct-2-enoyl-[acp] + NADPH + H+ (R04959, EC 1.3.1.10). Catalysed by enoyl-[acyl-carrier protein] reductase I: fabI.
13) Octanoyl-[acp] + Malonyl-[acyl-carrier protein] => 3-Oxodecanoyl-[acp]. Octanoyl-[acp] + Malonyl-[acyl-carrier protein] <=> 3-Oxodecanoyl-[acp] + CO2 + Acyl-carrier protein (R04960, EC 2.3.1.179, 2.3.1.41). Catalysed by 3-oxoacyl-[acyl-carrier-protein] synthase I: fabB, MSZNOR_3685; 3-oxoacyl-[acyl-carrier-protein] synthase II: fabF, MSZNOR_4149.
14) 3-Oxodecanoyl-[acp] <=> (3R)-3-Hydroxydecanoyl-[acyl-carrier protein]. (3R)-3-Hydroxydecanoyl-[acyl-carrier protein] + NADP+ <=> 3-Oxodecanoyl-[acp] + NADPH (R04534, EC 1.1.1.100). Catalysed by 3-oxoacyl-[acyl-carrier protein] reductase: MSZNOR_2868, fabG, MSZNOR_4154, MSZNOR_4155.
15) (3R)-3-Hydroxydecanoyl-[acyl-carrier protein] <=> trans-Dec-2-enoyl-[acp]. (3R)-3-Hydroxydecanoyl-[acyl-carrier protein] <=> trans-Dec-2-enoyl-[acp] + H2O (R04535, EC 4.2.1.59). Catalysed by 3-hydroxyacyl-[acyl-carrier protein] dehydratase / trans-2-decenoyl-[acyl-carrier protein] isomerase: fabA; 3-hydroxyacyl-[acyl-carrier-protein] dehydratase: fabZ, MSZNOR_4150.
16) trans-Dec-2-enoyl-[acp] <=> Decanoyl-[acp]. Decanoyl-[acp] + NAD+ <=> trans-Dec-2-enoyl-[acp] + NADH + H+ (R04961, EC 1.3.1.9). Catalysed by enoyl-[acyl-carrier protein] reductase I: fabI. Alternatively: Decanoyl-[acp] + NADP+ <=> trans-Dec-2-enoyl-[acp] + NADPH + H+ (R04962, EC 1.3.1.10). Catalysed by enoyl-[acyl-carrier protein] reductase I: fabI.
17) Decanoyl-[acp] + Malonyl-[acyl-carrier protein] => 3-Oxododecanoyl-[acp]. Decanoyl-[acp] + Malonyl-[acyl-carrier protein] <=> 3-Oxododecanoyl-[acp] + CO2 + Acyl-carrier protein (R04963, EC 2.3.1.179, 2.3.1.41). Catalysed by 3-oxoacyl-[acyl-carrier-protein] synthase I: fabB, MSZNOR_3685; 3-oxoacyl-[acyl-carrier-protein] synthase II: fabF, MSZNOR_4149.
18) 3-Oxododecanoyl-[acp] <=> (3R)-3-Hydroxydodecanoyl-[acyl-carrier protein]. (3R)-3-Hydroxydodecanoyl-[acyl-carrier protein] + NADP+ <=> 3-Oxododecanoyl-[acp] + NADPH + H+ (R04964, EC 1.1.1.100). Catalysed by 3-oxoacyl-[acyl-carrier protein] reductase: MSZNOR_2868, fabG, MSZNOR_4154, MSZNOR_4155.
19) (3R)-3-Hydroxydodecanoyl-[acyl-carrier protein] <=> trans-Dodec-2-enoyl-[acp]. (3R)-3-Hydroxydodecanoyl-[acyl-carrier protein] <=> trans-Dodec-2-enoyl-[acp] + H2O (R04965, EC 4.2.1.59). Catalysed by 3-hydroxyacyl-[acyl-carrier protein] dehydratase / trans-2-decenoyl-[acyl-carrier protein] isomerase: fabA; 3-hydroxyacyl-[acyl-carrier-protein] dehydratase: fabZ, MSZNOR_4150.
20) trans-Dodec-2-enoyl-[acp] <=> Dodecanoyl-[acyl-carrier protein]. Dodecanoyl-[acyl-carrier protein] + NAD+ <=> trans-Dodec-2-enoyl-[acp] + NADH + H+ (R04724, EC 1.3.1.9). Catalysed by enoyl-[acyl-carrier protein] reductase I: fabI. Alternatively: Dodecanoyl-[acyl-carrier protein] + NADP+ <=> trans-Dodec-2-enoyl-[acp] + NADPH + H+ (R04725, EC 1.3.1.10). Catalysed by enoyl-[acyl-carrier protein] reductase I: fabI.
21) Dodecanoyl-[acyl-carrier protein] + Malonyl-[acyl-carrier protein] => 3-Oxotetradecanoyl-[acp]. Dodecanoyl-[acyl-carrier protein] + Malonyl-[acyl-carrier protein] <=> 3-Oxotetradecanoyl-[acp] + CO2 + Acyl-carrier protein (R04726, EC 2.3.1.179, 2.3.1.41). Catalysed by 3-oxoacyl-[acyl-carrier-protein] synthase I: fabB, MSZNOR_3685; 3-oxoacyl-[acyl-carrier-protein] synthase II: fabF, MSZNOR_4149.
22) 3-Oxotetradecanoyl-[acp] <=> (3R)-3-Hydroxytetradecanoyl-[acyl-carrier protein]. (3R)-3-Hydroxytetradecanoyl-[acyl-carrier protein] + NADP+ <=> 3-Oxotetradecanoyl-[acp] + NADPH + H+ (R04566, EC 1.1.1.100). Catalysed by 3-oxoacyl-[acyl-carrier protein] reductase: MSZNOR_2868, fabG, MSZNOR_4154, MSZNOR_4155.
23) (3R)-3-Hydroxytetradecanoyl-[acyl-carrier protein] <=> trans-Tetradec-2-enoyl-[acp]. (3R)-3-Hydroxytetradecanoyl-[acyl-carrier protein] <=> trans-Tetradec-2-enoyl-[acp] + H2O (R04568, EC 4.2.1.59). Catalysed by 3-hydroxyacyl-[acyl-carrier protein] dehydratase / trans-2-decenoyl-[acyl-carrier protein] isomerase: fabA; 3-hydroxyacyl-[acyl-carrier-protein] dehydratase: fabZ, MSZNOR_4150.
24) trans-Tetradec-2-enoyl-[acp] <=> Tetradecanoyl-[acp]. Tetradecanoyl-[acp] + NAD+ <=> trans-Tetradec-2-enoyl-[acp] + NADH + H+ (R04966, EC 1.3.1.9). Catalysed by enoyl-[acyl-carrier protein] reductase I: fabI. Alternatively: Tetradecanoyl-[acp] + NADP+ <=> trans-Tetradec-2-enoyl-[acp] + NADPH + H+ (R04967, EC 1.3.1.10). Catalysed by enoyl-[acyl-carrier protein] reductase I: fabI.
25) Tetradecanoyl-[acp] + Malonyl-[acyl-carrier protein] => 3-Oxohexadecanoyl-[acp]. Tetradecanoyl-[acp] + Malonyl-[acyl-carrier protein] <=> 3-Oxohexadecanoyl-[acp] + CO2 + Acyl-carrier protein (R04968, EC 2.3.1.179, 2.3.1.41). Catalysed by 3-oxoacyl-[acyl-carrier-protein] synthase I: fabB, MSZNOR_3685; 3-oxoacyl-[acyl-carrier-protein] synthase II: fabF, MSZNOR_4149.
26) 3-Oxohexadecanoyl-[acp] <=> (3R)-3-Hydroxypalmitoyl-[acyl-carrier protein]. (3R)-3-Hydroxypalmitoyl-[acyl-carrier protein] + NADP+ <=> 3-Oxohexadecanoyl-[acp] + NADPH + H+ (R04543, EC 1.1.1.100). Catalysed by 3-oxoacyl-[acyl-carrier protein] reductase: MSZNOR_2868, fabG, MSZNOR_4154, MSZNOR_4155.
27) (3R)-3-Hydroxypalmitoyl-[acyl-carrier protein] <=> trans-Hexadec-2-enoyl-[acp]. (3R)-3-Hydroxypalmitoyl-[acyl-carrier protein] <=> trans-Hexadec-2-enoyl-[acp] + H2O (R04544, EC 4.2.1.59). Catalysed by 3-hydroxyacyl-[acyl-carrier protein] dehydratase / trans-2-decenoyl-[acyl-carrier protein] isomerase: fabA; 3-hydroxyacyl-[acyl-carrier-protein] dehydratase: fabZ, MSZNOR_4150.
28) trans-Hexadec-2-enoyl-[acp] <=> Hexadecanoyl-[acp]. Hexadecanoyl-[acp] + NAD+ <=> trans-Hexadec-2-enoyl-[acp] + NADH + H+ (R04969, EC 1.3.1.9). Catalysed by enoyl-[acyl-carrier protein] reductase I: fabI. Alternatively: Hexadecanoyl-[acp] + NADP+ <=> trans-Hexadec-2-enoyl-[acp] + NADPH + H+ (R04970, EC 1.3.1.10). Catalysed by enoyl-[acyl-carrier protein] reductase I: fabI.

## Fatty acid biosynthesis, initiation (module M00082, complete in this genome)
1) Acetyl-CoA <=> Malonyl-CoA. ATP + Acetyl-CoA + HCO3- <=> ADP + Orthophosphate + Malonyl-CoA (R00742, EC 6.4.1.2). Catalysed by acetyl-CoA carboxylase, biotin carboxylase subunit: accC (MSZNOR_1348); acetyl-CoA carboxylase carboxyl transferase subunit alpha: accA (MSZNOR_4508); acetyl-CoA carboxylase carboxyl transferase subunit beta: accD (MSZNOR_0583); acetyl-CoA carboxylase biotin carboxyl carrier protein: accB (MSZNOR_1347).
2) Malonyl-CoA => Malonyl-[acyl-carrier protein]. Malonyl-CoA + Acyl-carrier protein <=> CoA + Malonyl-[acyl-carrier protein] (R01626, EC 2.3.1.39). Catalysed by [acyl-carrier-protein] S-malonyltransferase: fabD (MSZNOR_3758), MSZNOR_4142.
3) From the substrate of step 1: Acetyl-CoA => Acetyl-[acyl-carrier protein]. Reaction R01624. No gene is listed for this step.
4) Acetyl-[acyl-carrier protein] + Malonyl-[acyl-carrier protein] => Acetoacetyl-[acp]. Reaction R04355 (fabB, MSZNOR_3685, fabF, MSZNOR_4149), as in step 1 of module M00083.
Alternative to steps 3-4: Acetyl-CoA + Malonyl-[acyl-carrier protein] => Acetoacetyl-[acp]. Acetyl-CoA + Malonyl-[acyl-carrier protein] <=> Acetoacetyl-[acp] + CoA + CO2 (R10707, EC 2.3.1.180). Catalysed by 3-oxoacyl-[acyl-carrier-protein] synthase III: fabH (MSZNOR_3757).

## Further reactions
Hexadecanoic acid => Palmitoyl-CoA. ATP + Hexadecanoic acid + CoA <=> AMP + Palmitoyl-CoA + Diphosphate (R01280, EC 6.2.1.3). Catalysed by long-chain-fatty-acid---CoA ligase: MSZNOR_0849, lcfB (MSZNOR_1158), MSZNOR_2406, fadD (MSZNOR_3458).
Acyl-[acyl-carrier protein] + Malonyl-[acyl-carrier protein] => 3-Oxoacyl-[acyl-carrier protein]. Acyl-[acyl-carrier protein] + Malonyl-[acyl-carrier protein] <=> 3-Oxoacyl-[acyl-carrier protein] + CO2 + Acyl-carrier protein (R02768, EC 2.3.1.179, 2.3.1.41). Catalysed by 3-oxoacyl-[acyl-carrier-protein] synthase I: fabB, MSZNOR_3685; 3-oxoacyl-[acyl-carrier-protein] synthase II: fabF, MSZNOR_4149.
3-Oxoacyl-[acyl-carrier protein] <=> (3R)-3-Hydroxyacyl-[acyl-carrier protein]. (3R)-3-Hydroxyacyl-[acyl-carrier protein] + NADP+ <=> 3-Oxoacyl-[acyl-carrier protein] + NADPH + H+ (R02767, EC 1.1.1.100). Catalysed by 3-oxoacyl-[acyl-carrier protein] reductase: MSZNOR_2868, fabG, MSZNOR_4154, MSZNOR_4155.
(3R)-3-Hydroxyacyl-[acyl-carrier protein] <=> trans-2,3-Dehydroacyl-[acyl-carrier protein]. (3R)-3-Hydroxyacyl-[acyl-carrier protein] <=> trans-2,3-Dehydroacyl-[acyl-carrier protein] + H2O (R10208, EC 4.2.1.59). Catalysed by 3-hydroxyacyl-[acyl-carrier protein] dehydratase / trans-2-decenoyl-[acyl-carrier protein] isomerase: fabA; 3-hydroxyacyl-[acyl-carrier-protein] dehydratase: fabZ, MSZNOR_4150.
trans-2,3-Dehydroacyl-[acyl-carrier protein] <=> Acyl-[acyl-carrier protein]. Acyl-[acyl-carrier protein] + NAD+ <=> trans-2,3-Dehydroacyl-[acyl-carrier protein] + NADH + H+ (R01403, EC 1.3.1.9). Catalysed by enoyl-[acyl-carrier protein] reductase I: fabI.
trans-2,3-Dehydroacyl-[acyl-carrier protein] <=> Acyl-[acyl-carrier protein]. Acyl-[acyl-carrier protein] + NADP+ <=> trans-2,3-Dehydroacyl-[acyl-carrier protein] + NADPH + H+ (R01404, EC 1.3.1.10). Catalysed by enoyl-[acyl-carrier protein] reductase I: fabI.
Hexadecanoyl-[acp] + Malonyl-[acyl-carrier protein] => 3-Oxostearoyl-[acp]. Hexadecanoyl-[acp] + Malonyl-[acyl-carrier protein] <=> 3-Oxostearoyl-[acp] + Acyl-carrier protein + CO2 (R07762, EC 2.3.1.179, 2.3.1.41). Catalysed by 3-oxoacyl-[acyl-carrier-protein] synthase I: fabB, MSZNOR_3685; 3-oxoacyl-[acyl-carrier-protein] synthase II: fabF, MSZNOR_4149.
3-Oxostearoyl-[acp] <=> (3R)-3-Hydroxyoctadecanoyl-[acyl-carrier protein]. 3-Oxostearoyl-[acp] + NADPH + H+ <=> (3R)-3-Hydroxyoctadecanoyl-[acyl-carrier protein] + NADP+ (R07763, EC 1.1.1.100). Catalysed by 3-oxoacyl-[acyl-carrier protein] reductase: MSZNOR_2868, fabG, MSZNOR_4154, MSZNOR_4155.
(3R)-3-Hydroxyoctadecanoyl-[acyl-carrier protein] <=> (2E)-Octadecenoyl-[acp]. (3R)-3-Hydroxyoctadecanoyl-[acyl-carrier protein] <=> (2E)-Octadecenoyl-[acp] + H2O (R07764, EC 2.3.1.-, 4.2.1.-). Catalysed by 3-hydroxyacyl-[acyl-carrier-protein] dehydratase: fabZ, MSZNOR_4150.
(2E)-Octadecenoyl-[acp] <=> Octadecanoyl-[acyl-carrier protein]. (2E)-Octadecenoyl-[acp] + NADH + H+ <=> Octadecanoyl-[acyl-carrier protein] + NAD+ (R07765, EC 1.3.1.9). Catalysed by enoyl-[acyl-carrier protein] reductase I: fabI.
trans-Dec-2-enoyl-[acp] <=> cis-Dec-3-enoyl-[acp] (R07639, EC 5.3.3.14). Catalysed by 3-hydroxyacyl-[acyl-carrier protein] dehydratase / trans-2-decenoyl-[acyl-carrier protein] isomerase: fabA.
Long-chain fatty acid => Long-chain acyl-CoA. ATP + Long-chain fatty acid + CoA <=> AMP + Diphosphate + Long-chain acyl-CoA (R00390, EC 6.2.1.3). Catalysed by long-chain-fatty-acid---CoA ligase: MSZNOR_0849, lcfB, MSZNOR_2406, fadD.

## Other genes on the map
MSZNOR_3699: acyl carrier protein [K02078]
acpP (MSZNOR_3760): acyl carrier protein [K02078]
MSZNOR_4144: acyl carrier protein [K02078]

## Modules complete in this genome
beta-Oxidation, acyl-CoA synthesis (M00086)
Fatty acid biosynthesis, initiation (M00082)
Fatty acid biosynthesis, elongation (M00083)
